MapMan bin: Chromatin organisation > DNA methylation > ROS1-mediated DNA demethylation > ROS1-recruitment complex > component IDM2/IDM3
Species: Physcomitrium patens
Database: MapMan bin assignment (MapMan store resource 542)
Identifier: 12.5.3.2.3
Parent bin: Chromatin organisation > DNA methylation > ROS1-mediated DNA demethylation > ROS1-recruitment complex

Genes assigned to this bin (1):
- pp3c18_5240v3.1
